chlorophyll cycle

Organism: Manihot esculenta
Source: CassavaCyc table of unknown date (computationally predicted pathway/genome database)

Identifier: PWY-5068
Synonyms: chlorophyll b biosynthesis
Pathway class: Chlorophyll a Biosynthesis
Linked pathways: chlorophyll a -> chlorophyll a degradation I; phytyl diphosphate -> phytyl diphosphate biosynthesis; chlorophyllide a -> 3,8-divinyl-chlorophyllide a biosynthesis I (aerobic, light-dependent)
Evidence in the reference record: computational
References: PMID 9770552

Summary (from the reference record of this pathway):
General Information: Chlorophyll a (Chla) and chlorophyll b (Chlb) are the light harvesting pigments that function to capture photons and transfer them to the reaction centers. Chla and Chlb share the same structure except for the side chain at C-7 which is a methyl group in Chla and a formyl group in Chlb. Whereas the biosynthesis of Chla has been widely reported (see chlorophyll a biosynthesis I and chlorophyll a biosynthesis II), that of Chlb has been more elusive. Although it has long been known that Chla appears before Chlb when chlorophyll synthesis begins, little was known of the formation of the formyl group of Chlb. The discovery of the chlorophyllide a oxidase (CAO) showed that this enzyme was sufficient for the transition of a- to b-type chlorophyll pigments [PMID 10758481, 10468639]. The subsequent reduction of Chlb, back to Chla (and its hydrolysis to chlorophyllide a) suggested the existence of a cyclic pathway for chlorophylls interconversion [PMID 8576141, 16228557].

Reaction steps:
1. chlorophyllide b + phytyl diphosphate + 2 H+ => chlorophyll b + diphosphate (EC 2.5.1.62; RXN-7674)
   no enzyme is linked to this step in the database
   follows step 7
2. chlorophyll b + NAD(P)H => 71-hydroxychlorophyll a + NAD(P)+ (EC 1.1.1.294; RXN-7678)
   enzyme: chlorophyll b reductase, encoded by Manes.03G021500, Manes.10G072400, Manes.16G115400
3. 71-hydroxychlorophyll a + 2 reduced ferredoxin [iron-sulfur] cluster + 2 H+ => chlorophyll a + 2 oxidized ferredoxin [iron-sulfur] cluster + H2O (EC 1.17.7.2; RXN-7679)
   enzyme: 71-hydroxychlorophyll a reductase, encoded by Manes.15G048100
4. chlorophyll a + diphosphate => chlorophyllide a + phytyl diphosphate + H+ (EC 2.5.1.62; RXN1F-66)
   enzyme: chlorophyll synthetase, encoded by Manes.09G106900
5. chlorophyllide a + dioxygen + NADPH + H+ => 71-hydroxychlorophyllide a + H2O + NADP+ (EC 1.13.12.14; RXN-7676)
   enzyme: chlorophyllide-a monooxygenase, encoded by Manes.02G163700, Manes.18G077600
6. 71-hydroxychlorophyllide a + dioxygen + NADPH + H+ => 71-dihydroxychlorophyllide a + H2O + NADP+ (EC 1.13.12.14; RXN-7677)
   enzyme: 71-hydroxychlorophyllide a monooxygenase, encoded by Manes.10G072400, Manes.02G163700, Manes.18G077600
7. 71-dihydroxychlorophyllide a => chlorophyllide b + H2O (RXN-18400; spontaneous)

Genes (7): Manes.03G021500, Manes.10G072400, Manes.16G115400, Manes.15G048100, Manes.09G106900, Manes.02G163700, Manes.18G077600
